Pathway: Nitrogen metabolism - Campylobacter bilis
KEGG pathway cbii00910
Organism: Campylobacter bilis (Prokaryotes > Bacteria > Campylobacterota > Campylobacter)
The steps and any description are KEGG's general ones. This genome's genes are matched to them by orthology.
Only part of this genome's gene assignments is listed here.
Class: Metabolism > Energy metabolism

[Dissimilatory nitrate reduction, nitrate => ammonia (module M00530, partly present)]
(1) Nitrate => Nitrite. Nitrite + Acceptor + H2O <=> Nitrate + Reduced acceptor (R00798, EC 1.7.99.-). Catalysed by nitrate reductase (cytochrome): napA (ACEN41_03320); nitrate reductase (cytochrome), electron transfer subunit: ACEN41_03335. Alternatively: 2 Ferrocytochrome + Nitrate <=> 2 Ferricytochrome + Nitrite + H2O (R03071, EC 1.9.6.1). Catalysed by nitrate reductase (cytochrome): napA.
(2) Nitrite => Ammonia. Reaction R00787 or R05712.

[Further reactions]
Ammonia => L-Glutamine. ATP + L-Glutamate + Ammonia <=> ADP + Orthophosphate + L-Glutamine (R00253, EC 6.3.1.2). Catalysed by glutamine synthetase: glnA (ACEN41_02985).
L-Glutamate <=> Ammonia. L-Glutamate + NADP+ + H2O <=> 2-Oxoglutarate + Ammonia + NADPH + H+ (R00248, EC 1.4.1.13). Catalysed by glutamate synthase (NADPH) large chain: gltB (ACEN41_07590).
L-Glutamine => L-Glutamate. 2 L-Glutamate + NADP+ <=> L-Glutamine + 2-Oxoglutarate + NADPH + H+ (R00114, EC 1.4.1.13). Catalysed by glutamate synthase (NADPH) large chain: gltB.
